# Peptidoglycan biosynthesis - Streptococcus pasteurianus
KEGG pathway stb00550
Organism: Streptococcus pasteurianus (Prokaryotes > Bacteria > Bacilli > Streptococcus)
Derived from the reference map by orthology, which does not show that the pathway is active here.
Class: Metabolism > Glycan biosynthesis and metabolism

[Reactions]
* UDP-N-acetyl-alpha-D-glucosamine => UDP-N-acetyl-3-(1-carboxyvinyl)-D-glucosamine. Phosphoenolpyruvate + UDP-N-acetyl-alpha-D-glucosamine <=> UDP-N-acetyl-3-(1-carboxyvinyl)-D-glucosamine + Orthophosphate (R00660, EC 2.5.1.7). Catalysed by UDP-N-acetylglucosamine 1-carboxyvinyltransferase: murA.1 (SGPB_0639), murA.2 (SGPB_0658).
* UDP-N-acetyl-3-(1-carboxyvinyl)-D-glucosamine => UDP-N-acetylmuramate. UDP-N-acetylmuramate + NAD+ <=> UDP-N-acetyl-3-(1-carboxyvinyl)-D-glucosamine + NADH + H+ (R03191, EC 1.3.1.98). Catalysed by UDP-N-acetylmuramate dehydrogenase: murB (SGPB_1082).
* UDP-N-acetylmuramate => UDP-N-acetylmuramoyl-L-alanine. ATP + UDP-N-acetylmuramate + L-Alanine <=> ADP + Orthophosphate + UDP-N-acetylmuramoyl-L-alanine (R03193, EC 6.3.2.8). Catalysed by UDP-N-acetylmuramate--alanine ligase: murC (SGPB_1635).
* UDP-N-acetylmuramoyl-L-alanine => UDP-N-acetylmuramoyl-L-alanyl-D-glutamate. ATP + UDP-N-acetylmuramoyl-L-alanine + D-Glutamate <=> ADP + Orthophosphate + UDP-N-acetylmuramoyl-L-alanyl-D-glutamate (R02783, EC 6.3.2.9). Catalysed by UDP-N-acetylmuramoylalanine--D-glutamate ligase: murD (SGPB_0472).
* UDP-N-acetylmuramoyl-L-alanyl-D-glutamate => UDP-N-acetylmuramoyl-L-alanyl-gamma-D-glutamyl-L-lysine. ATP + UDP-N-acetylmuramoyl-L-alanyl-D-glutamate + L-Lysine <=> ADP + Orthophosphate + UDP-N-acetylmuramoyl-L-alanyl-gamma-D-glutamyl-L-lysine (R02786, EC 6.3.2.7). Catalysed by UDP-N-acetylmuramoyl-L-alanyl-D-glutamate-L-lysine ligase: murE.2 (SGPB_1578).
* UDP-N-acetylmuramoyl-L-alanyl-gamma-D-glutamyl-L-lysine + D-Alanyl-D-alanine => UDPMurNAc(oyl-L-Ala-D-gamma-Glu-L-Lys-D-Ala-D-Ala). ATP + UDP-N-acetylmuramoyl-L-alanyl-gamma-D-glutamyl-L-lysine + D-Alanyl-D-alanine <=> ADP + Orthophosphate + UDPMurNAc(oyl-L-Ala-D-gamma-Glu-L-Lys-D-Ala-D-Ala) (R04573, EC 6.3.2.10). Catalysed by UDP-N-acetylmuramoyl-tripeptide--D-alanyl-D-alanine ligase: murF (SGPB_0529).
* UDPMurNAc(oyl-L-Ala-D-gamma-Glu-L-Lys-D-Ala-D-Ala) + di-trans,poly-cis-Undecaprenyl phosphate => MurAc(oyl-L-Ala-D-gamma-Glu-L-Lys-D-Ala-D-Ala)-diphospho-undecaprenol. UDPMurNAc(oyl-L-Ala-D-gamma-Glu-L-Lys-D-Ala-D-Ala) + di-trans,poly-cis-Undecaprenyl phosphate <=> UMP + MurAc(oyl-L-Ala-D-gamma-Glu-L-Lys-D-Ala-D-Ala)-diphospho-undecaprenol (R05629, EC 2.7.8.13). Catalysed by phospho-N-acetylmuramoyl-pentapeptide-transferase: mraY (SGPB_0369).
* MurAc(oyl-L-Ala-D-gamma-Glu-L-Lys-D-Ala-D-Ala)-diphospho-undecaprenol => Undecaprenyl-diphospho-N-acetylmuramoyl-(N-acetylglucosamine)-L-alanyl-gamma-D-glutamyl-L-lysyl-D-alanyl-D-alanine. MurAc(oyl-L-Ala-D-gamma-Glu-L-Lys-D-Ala-D-Ala)-diphospho-undecaprenol + UDP-N-acetyl-alpha-D-glucosamine <=> Undecaprenyl-diphospho-N-acetylmuramoyl-(N-acetylglucosamine)-L-alanyl-gamma-D-glutamyl-L-lysyl-D-alanyl-D-alanine + UDP (R05662, EC 2.4.1.227). Catalysed by UDP-N-acetylglucosamine--N-acetylmuramyl-(pentapeptide) pyrophosphoryl-undecaprenol N-acetylglucosamine transferase: murG (SGPB_0473).
* Undecaprenyl-diphospho-N-acetylmuramoyl-(N-acetylglucosamine)-L-alanyl-gamma-D-glutamyl-L-lysyl-D-alanyl-D-alanine => Undecaprenyl-diphospho-N-acetylmuramoyl-(N-acetylglucosamine)-L-alanyl-D-isoglutaminyl-L-lysyl-D-alanyl-D-alanine. ATP + Undecaprenyl-diphospho-N-acetylmuramoyl-(N-acetylglucosamine)-L-alanyl-gamma-D-glutamyl-L-lysyl-D-alanyl-D-alanine + Ammonia <=> ADP + Orthophosphate + Undecaprenyl-diphospho-N-acetylmuramoyl-(N-acetylglucosamine)-L-alanyl-D-isoglutaminyl-L-lysyl-D-alanyl-D-alanine (R05030, EC 6.3.5.13). Catalysed by lipid II isoglutaminyl synthase (glutamine-hydrolysing): cobQ (SGPB_1357); lipid II isoglutaminyl synthase (glutamine-hydrolysing): murE.1 (SGPB_1356).
* Undecaprenyl-diphospho-N-acetylmuramoyl-(N-acetylglucosamine)-L-alanyl-gamma-D-glutamyl-L-lysyl-D-alanyl-D-alanine => Undecaprenyl-diphospho-N-acetylmuramoyl-(N-acetylglucosamine)-L-alanyl-gamma-D-glutamyl-L-lysyl-(L-alanyl)-D-alanyl-D-alanine. L-Alanyl-tRNA + Undecaprenyl-diphospho-N-acetylmuramoyl-(N-acetylglucosamine)-L-alanyl-gamma-D-glutamyl-L-lysyl-D-alanyl-D-alanine <=> tRNA(Ala) + Undecaprenyl-diphospho-N-acetylmuramoyl-(N-acetylglucosamine)-L-alanyl-gamma-D-glutamyl-L-lysyl-(L-alanyl)-D-alanyl-D-alanine (R08779, EC 2.3.2.10). Catalysed by serine/alanine adding enzyme: murM (SGPB_1404).
* Undecaprenyl-diphospho-N-acetylmuramoyl-(N-acetylglucosamine)-L-alanyl-gamma-D-glutamyl-L-lysyl-(L-alanyl)-D-alanyl-D-alanine => Undecaprenyl-diphospho-N-acetylmuramoyl-(N-acetylglucosamine)-L-alanyl-gamma-D-glutamyl-L-lysyl-(L-alanyl-L-alanyl)-D-alanyl-D-alanine. L-Alanyl-tRNA + Undecaprenyl-diphospho-N-acetylmuramoyl-(N-acetylglucosamine)-L-alanyl-gamma-D-glutamyl-L-lysyl-(L-alanyl)-D-alanyl-D-alanine <=> tRNA(Ala) + Undecaprenyl-diphospho-N-acetylmuramoyl-(N-acetylglucosamine)-L-alanyl-gamma-D-glutamyl-L-lysyl-(L-alanyl-L-alanyl)-D-alanyl-D-alanine (R08780, EC 2.3.2.-). Catalysed by alanine adding enzyme: murN (SGPB_1405), SGPB_1542.
* UDP-N-acetylmuramoyl-L-alanyl-gamma-D-glutamyl-meso-2,6-diaminopimelate + D-Alanyl-D-alanine => UDP-N-acetylmuramoyl-L-alanyl-D-glutamyl-6-carboxy-L-lysyl-D-alanyl-D-alanine. ATP + UDP-N-acetylmuramoyl-L-alanyl-gamma-D-glutamyl-meso-2,6-diaminopimelate + D-Alanyl-D-alanine <=> ADP + Orthophosphate + UDP-N-acetylmuramoyl-L-alanyl-D-glutamyl-6-carboxy-L-lysyl-D-alanyl-D-alanine (R04617, EC 6.3.2.10). Catalysed by UDP-N-acetylmuramoyl-tripeptide--D-alanyl-D-alanine ligase: murF.
* UDP-N-acetylmuramoyl-L-alanyl-D-glutamyl-6-carboxy-L-lysyl-D-alanyl-D-alanine + di-trans,poly-cis-Undecaprenyl phosphate => Undecaprenyl-diphospho-N-acetylmuramoyl-L-alanyl-D-glutamyl-meso-2,6-diaminopimeloyl-D-alanyl-D-alanine. UDP-N-acetylmuramoyl-L-alanyl-D-glutamyl-6-carboxy-L-lysyl-D-alanyl-D-alanine + di-trans,poly-cis-Undecaprenyl phosphate <=> UMP + Undecaprenyl-diphospho-N-acetylmuramoyl-L-alanyl-D-glutamyl-meso-2,6-diaminopimeloyl-D-alanyl-D-alanine (R05630, EC 2.7.8.13). Catalysed by phospho-N-acetylmuramoyl-pentapeptide-transferase: mraY.
* Undecaprenyl-diphospho-N-acetylmuramoyl-L-alanyl-D-glutamyl-meso-2,6-diaminopimeloyl-D-alanyl-D-alanine => Undecaprenyl-diphospho-N-acetylmuramoyl-(N-acetylglucosamine)-L-alanyl-D-glutamyl-meso-2,6-diaminopimeloyl-D-alanyl-D-alanine. Undecaprenyl-diphospho-N-acetylmuramoyl-L-alanyl-D-glutamyl-meso-2,6-diaminopimeloyl-D-alanyl-D-alanine + UDP-N-acetyl-alpha-D-glucosamine <=> Undecaprenyl-diphospho-N-acetylmuramoyl-(N-acetylglucosamine)-L-alanyl-D-glutamyl-meso-2,6-diaminopimeloyl-D-alanyl-D-alanine + UDP (R05032, EC 2.4.1.227). Catalysed by UDP-N-acetylglucosamine--N-acetylmuramyl-(pentapeptide) pyrophosphoryl-undecaprenol N-acetylglucosamine transferase: murG.
* UDP-N-acetyl-3-(1-carboxyvinyl)-D-glucosamine => UDP-N-acetylmuramate. UDP-N-acetylmuramate + NADP+ <=> UDP-N-acetyl-3-(1-carboxyvinyl)-D-glucosamine + NADPH + H+ (R03192, EC 1.3.1.98). Catalysed by UDP-N-acetylmuramate dehydrogenase: murB.
* D-Alanine <=> D-Alanyl-D-alanine. ATP + 2 D-Alanine <=> ADP + Orthophosphate + D-Alanyl-D-alanine (R01150, EC 6.3.2.4). Catalysed by D-alanine-D-alanine ligase: ddl (SGPB_0527).
* di-trans,poly-cis-Undecaprenol => di-trans,poly-cis-Undecaprenyl phosphate. ATP + di-trans,poly-cis-Undecaprenol <=> ADP + di-trans,poly-cis-Undecaprenyl phosphate (R05626, EC 2.7.1.66). Catalysed by undecaprenol kinase: dgk (SGPB_1503).
* trans,trans-Farnesyl diphosphate => di-trans,poly-cis-Undecaprenyl diphosphate. trans,trans-Farnesyl diphosphate + 8 Isopentenyl diphosphate <=> di-trans,poly-cis-Undecaprenyl diphosphate + 8 Diphosphate (R06447, EC 2.5.1.31). Catalysed by undecaprenyl diphosphate synthase: uppS (SGPB_0191).
* di-trans,poly-cis-Undecaprenyl diphosphate => di-trans,poly-cis-Undecaprenyl phosphate. di-trans,poly-cis-Undecaprenyl diphosphate + H2O <=> di-trans,poly-cis-Undecaprenyl phosphate + Orthophosphate (R05627, EC 3.6.1.27). Catalysed by undecaprenyl-diphosphatase: uppP (SGPB_0267).

[Other genes on the map]
* mrcA (SGPB_0380): penicillin binding protein 1A [K05366; EC 2.4.99.28, 3.4.16.4]
* pbp2A (SGPB_0124): penicillin-binding protein 2A [K12555; EC 2.4.99.28, 3.4.16.4]
* ftsW (SGPB_1408): cell division protein [K03588; EC 2.4.99.28]
* rodA (SGPB_1378): rod shape determining protein [K05837; EC 2.4.99.28]
* dacA (SGPB_0275): D-alanyl-D-alanine carboxypeptidase [K07258; EC 3.4.16.4]
* vanY (SGPB_0233): D-alanyl-D-alanine carboxypeptidase [K07260; EC 3.4.17.14]
* pbp1B (SGPB_0082): penicillin binding protein 1B [K03693]
* pbp2B (SGPB_0523): penicillin-binding protein 2B [K00687]
* ftsI (SGPB_0368): penicillin-binding protein 3/cell division protein [K12556]
